Organism: Bradyrhizobium erythrophlei. Proteins placed by automatic annotation (unreviewed entries).

Sub-pathway: dUMP from dCTP (dUTP route)
Step 2 of 2: dUTP diphosphatase (EC 3.6.1.23). Genes: dut (SAMN05444170_2896, A0A1M7TWV5)
  dUTP + H2O = dUMP + diphosphate + H(+) [RHEA:10248]

Pathway: dUMP biosynthesis (pyrimidine metabolism) in Bradyrhizobium erythrophlei.
